One subsystem of 1982626.4 (emmamglass/ProbioticsAndWomensHealth), a genome-scale metabolic model of Faecalibacillus intestinalis: 14 reactions and 25 genes.
The model file names no subsystems; reactions are grouped by the subsystem or pathway that their identifiers have in BiGG, VMH, KEGG or MetaCyc, so a group may be only a fragment of its pathway.
The model names genes by KEGG entries, such as erm:EYR00_12375. These are probably homologs, not this organism's own genes.

1. D-Glucoside glucohydrolase, EC 3.2.1.21
   D-Glucoside + H2O <=> D-Glucose + ROH  (cytosol)
   Genes: erm:EYR00_12375 or noa:BKM31_32915

2. Cellobiose Glucohydrolase, EC 3.2.1.21
   CELB + H2O <=> 2 beta-D-Glucose  (cytosol)
   Genes: erm:EYR00_12375 or noa:BKM31_32915

3. Isomaltose 6-alpha-D-glucanohydrolase, EC 3.2.1.10
   Brachiose + H2O <=> beta-D-Glucose + ALPHA-D-GLUCOSE  (cytosol)
   Genes: erm:EYR00_14795

4. R06088, EC 3.2.1.20, 3.2.1.26, 3.2.1.48
   H2O + Sucrose <=> FRUCTOSE + ALPHA-D-GLUCOSE  (cytosol)
   Genes: cpr:CPR_0908 or meku:HUW50_15760

5. maltose glucohydrolase, EC 3.2.1.20
   H2O + Maltose <=> 2 ALPHA-D-GLUCOSE  (cytosol)
   Genes: meku:HUW50_15760

6. Hexokinase, EC 2.7.1.1, 2.7.1.4
   ATP + FRUCTOSE <=> ADP + H+ + 6-O-phosphonato-beta-D-fructofuranose  (cytosol)
   Genes: erm:EYR00_03995

7. R06212, EC 2.7.1.69
   Sucrose + Protein N-pros-phosphohistidine <=> 6-Phosphosucrose + Protein histidine  (cytosol)
   Genes: bfi:CIY_20140 or bson:S101395_00369

8. Beta-Fructofuranosidase, EC 3.2.1.26
   H2O + 6-Phosphosucrose <=> D-Fructose + D-glucose-6-phosphate  (cytosol)
   Genes: cpr:CPR_0908

9. rxn11965, EC 2.7.1.69
   TRHL + Protein N-pros-phosphohistidine <=> Trehalose 6-phosphate + Protein histidine  (cytosol)
   Genes: phx:KGNDJEFE_00644

10. Protein-N(pai)-phosphohistidine:sugar N(pai)-phosphotransferase, EC 2.7.1.69
   Maltose + Protein N-pros-phosphohistidine <=> maltose-6-phosphate + Protein histidine  (cytosol)
   Genes: phx:KGNDJEFE_00644

11. beta-D-Glucose 1-phosphate 1,6-phosphomutase, EC 5.4.2.6
   beta-D-Glucose 1-phosphate <=> beta-D-Glucose 6-phosphate  (cytosol)
   Genes: ste:STER_0426 or csh:Closa_0065 or sgy:Sgly_0722 or cbe:Cbei_1772 or tna:CTN_1320 or erm:EYR00_14525 or cbei:LF65_01915

12. Adenosine Diphosphate Glucose Pyrophosphorylase, EC 2.7.7.27
   ATP + Glucose-1-phosphate => ADPglucose + PPi  (cytosol)
   Genes: erm:EYR00_13400 or erm:EYR00_13405 or spon:HME9304_00711

13. 1,4-alpha-D-Glucan:orthophosphate alpha-D-glucosyltransferase, EC 2.4.1.1
   Amylose + Glucose-1-phosphate <=> Phosphate + Starch  (cytosol)
   Genes: erm:EYR00_10835 or erm:EYR00_10830 or pfu:PF1108 or let:O77CONTIG1_04657 or ebm:SG0102_02370

14. UDP glucuronic epimerase, EC 5.1.3.6
   UDPglucuronate <=> UDPgalacturonate  (cytosol)
   Genes: absi:A9CBEGH2_21840

Subsystem: Starch and sucrose metabolism